Organism: Cannabis sativa
Source: PlantRegMap
Method: promoter scan with the factor's binding motif, no further support

Genes with the motif in their promoter (1017):
PK29178.1_2, PK26417.1, PK07905.1, PK18976.1_2, PK14906.1_69, PK27614.1_2, PK13821.1_2, PK07957.1, PK01187.2_2, PK06744.2, PK01187.1_5, PK06902.1, PK14906.1_58, PK20316.1, PK17546.1, PK20201.1, PK26762.1, PK26390.1_3, PK16854.1_6, PK26759.1, PK04923.1, PK03978.3_2, PK28169.1_4, PK03325.2_5, PK27614.1,
PK04944.1, PK04367.1, PK01316.2, PK17666.1, PK00685.1, PK06135.1, PK11416.1_2, PK14906.1_116, PK25307.1, PK07932.1_3, PK14207.1_2, PK15804.3_3, PK13451.1_2, PK14129.1, PK01641.1_6, PK20005.1_3, PK14906.1_23, PK25121.1_8, PK14906.1_141, PK14906.1, PK04642.1_7, PK06070.1_3, PK04754.1, PK13517.1_3, PK11674.1_2,
PK01240.3, PK13224.1, PK25691.1_3, PK14906.1_36, PK04353.1, PK29664.1, PK26453.1, PK23700.1_2, PK20948.1_6, PK06011.1_3, PK10549.1_5, PK10182.3_2, PK09985.1, PK18722.1, PK02468.1, PK18917.1, PK17866.2_3, PK06248.1_5, PK14906.1_142, PK21905.1_2, PK14906.1_53, PK28169.1_6, PK13743.2, PK01641.1_43, PK14906.1_65,
PK14739.1_2, PK07957.1_2, PK15369.1_3, PK14906.1_55, PK16720.1_2, PK08462.1, PK05272.1_21, PK06829.1, PK22362.1, PK14739.1, PK01018.1, PK22366.1_3, PK08657.1, PK14001.1_3, PK08561.3_3, PK08561.1_3, PK14906.1_34, PK13481.2_4, PK22376.1_5, PK14906.1_46, PK22366.1_7, PK14906.1_101, PK08400.1_5, PK01641.1_15, PK08245.2_2,
PK01783.2_2, PK23700.1, PK18100.1_3, PK05917.4, PK00305.1, PK00449.1_5, PK17181.1, PK05272.1_26, PK04560.1, PK15093.1, PK00144.1, PK00260.1_43, PK11555.2, PK07727.1_2, PK13260.1_2, PK14906.1_114, PK07421.1_2, PK01641.1_39, PK11281.1_4, PK22221.1, PK11990.1_2, PK20408.1, PK09089.1_3, PK13795.1, PK07157.1,
PK25640.1, PK22512.1, PK17269.1, PK14906.1_15, PK00158.2_2, PK01641.1_36, PK19838.1, PK19443.1_2, PK11277.1, PK02258.1, PK26864.1_3, PK08245.5_2, PK00763.1_2, PK20536.1_2, PK14503.2_2, PK17255.1, PK08817.2, PK25121.1_5, PK19443.1_4, PK20234.1, PK09841.3_2, PK08443.1, PK24795.1, PK28759.1_5, PK05364.1_2,
PK23164.1_5, PK14906.1_18, PK14906.1_45, PK20895.1, PK18424.3_3, PK20536.1, PK11691.1_4, PK25121.1_4, PK00392.1_8, PK03374.2_2, PK14906.1_47, PK03455.2, PK14906.1_61, PK00449.2, PK06643.2, PK06397.1_3, PK14474.1_4, PK28620.1, PK06106.1, PK14906.1_3, PK27450.1_3, PK14906.1_137, PK04830.1, PK14906.1_143, PK19929.2,
PK11158.4_2, PK01320.7, PK09086.1, PK00260.1_66, PK14906.1_102, PK16207.2, PK20220.1, PK29621.1, PK17242.1_3, PK01402.1_2, PK17242.1, PK11148.2_2, PK20340.2_2, PK06614.4_114, PK14906.1_42, PK15720.1, PK26356.1, PK14906.1_21, PK14906.1_88, PK14906.1_44, PK01187.2_7, PK14906.1_56, PK04016.1_5, PK17863.1_3, PK26430.1_5,
PK14906.1_86, PK02997.1_10, PK27070.1_426, PK14906.1_73, PK23164.1_4, PK01768.1_2, PK14906.1_140, PK14906.1_35, PK17093.1_2, PK23813.1, PK02772.1, PK12375.1, PK11148.1_3, PK04502.2, PK02846.1_2, PK05989.2_2, PK00702.14, PK20094.1_3, PK18582.1, PK00449.1_4, PK09836.1_2, PK14906.1_71, PK06902.1_2, PK23678.1, PK11835.2,
PK20642.2_2, PK11594.1_2, PK14906.1_52, PK28169.1_8, PK25273.1_3, PK09841.2, PK00763.2, PK22315.2_2, PK14230.1, PK02530.2_4, PK15093.1_2, PK01126.1_3, PK10404.1_2, PK11691.1_3, PK10554.3_2, PK18358.1, PK16708.3_2, PK12901.1, PK19005.1_2, PK06469.1, PK05364.2, PK17779.1, PK20948.1_2, PK25121.1_2, PK12041.2,
PK10907.2, PK13829.1, PK23486.2, PK04263.1_2, PK01641.1_37, PK12856.1_2, PK14906.1_78, PK01892.1, PK01641.1_47, PK20514.1, PK02491.1, PK16227.1, PK11259.1_4, PK14906.1_112, PK07811.1, PK14906.1_62, PK01243.2, PK22250.1_2, PK29799.1_2, PK14906.1_81, PK01641.1_52, PK17334.1, PK01641.1_45, PK14906.1_125, PK09997.2_2,
PK14906.1_50, PK14153.1, PK17779.1_4, PK24289.1, PK00216.3, PK10836.11, PK14906.1_48, PK07017.1_2, PK09841.1_2, PK08561.1, PK01970.1_3, PK02833.1_2, PK03582.2, PK29292.1, PK07017.1, PK19173.3_10, PK10526.1_3, PK09836.1_3, PK12910.1, PK24240.1_2, PK16426.1, PK03249.1_2, PK14906.1_127, PK23440.1_2, PK00158.2_3,
PK04274.1, PK15197.1_2, PK14906.1_30, PK14906.1_144, PK10942.1, PK14906.1_145, PK17625.1, PK01734.1, PK01641.1_11, PK14906.1_120, PK08207.2, PK23672.1, PK25657.1_2, PK16464.1_2, PK00221.1, PK22008.1_2, PK24590.1, PK08036.1_2, PK24703.1_5, PK00529.1, PK17901.1, PK02542.1_9, PK00216.4_2, PK08534.1, PK06138.2,
PK00857.2_3, PK00216.4, PK29420.1_2, PK19762.1_3, PK01641.1_17, PK25223.1, PK28670.1, PK12916.1_3, PK01487.1_328, PK16207.1, PK21985.1, PK21196.1_3, PK03906.3, PK14906.1_57, PK16953.1_2, PK27314.1_2, PK02952.1, PK14906.1_59, PK25273.1_2, PK13224.1_2, PK27026.1, PK05919.1_2, PK05571.1, PK25143.1, PK14863.1,
PK17778.1, PK06341.1, PK26805.1_4, PK19357.1_5, PK14906.1_76, PK00468.2_2, PK20682.1, PK00857.2, PK14906.1_26, PK00964.1_2, PK11158.4, PK22369.1, PK10718.2, PK28717.1, PK14906.1_111, PK04016.2_3, PK26303.1, PK04016.3_3, PK24591.1_6, PK07931.2_2, PK25010.1, PK14881.1, PK22366.1_13, PK01402.1, PK00537.2,
PK13821.1, PK13747.2, PK01641.1_29, PK11691.1_2, PK01641.1_25, PK13554.1, PK19929.2_2, PK27070.1_372, PK03327.2, PK26159.1, PK21713.1_3, PK01970.3, PK14906.1_129, PK02194.1_3, PK14989.1, PK02530.2_3, PK14947.2_10, PK05989.2, PK14503.2, PK26117.1, PK00171.1, PK01641.1_18, PK23299.1_25, PK22769.1, PK06728.1,
PK20016.1_3, PK14275.2, PK02044.2, PK02766.1, PK02491.1_2, PK06401.1_3, PK14906.1_33, PK10719.1, PK05294.2_5, PK03905.1, PK18933.1, PK04502.1, PK14906.1_109, PK02987.2_208, PK18933.1_3, PK01734.1_2, PK03750.2, PK25156.1, PK17242.1_2, PK18686.1, PK01089.1, PK09653.8_2, PK05272.1_22, PK29036.1_2, PK07811.4,
PK26574.1_2, PK10823.5, PK14906.1_27, PK14906.1_89, PK14906.1_66, PK12316.1, PK14906.1_25, PK06614.4_188, PK14906.1_41, PK06304.1_2, PK14906.1_11, PK01616.3_3, PK26413.1, PK14906.1_54, PK13493.1_2, PK12916.2_3, PK20094.1_2, PK16726.1_2, PK19538.1, PK14906.1_95, PK14906.1_134, PK06001.1_2, PK01613.2, PK21196.1_2, PK14906.1_40,
PK20880.2, PK07280.1, PK07341.1_2, PK15785.1, PK02530.2_5, PK08579.1, PK18465.1, PK14906.1_108, PK08561.3_2, PK09725.1_4, PK18917.1_2, PK17291.9_3, PK26156.1, PK00522.1, PK12393.2_2, PK09086.1_2, PK01738.2, PK14906.1_87, PK06091.1_3, PK14906.1_121, PK01641.1_14, PK14101.1, PK06806.1_3, PK03317.1_5, PK09411.2,
PK14906.1_146, PK01089.1_2, PK05553.2, PK16743.1, PK14906.1_123, PK06728.1_2, PK26538.1, PK25043.1, PK07637.1_2, PK14486.1_2, PK11674.1, PK14906.1_124, PK08932.1_4, PK14906.1_133, PK00110.1_2, PK02224.1, PK17863.1_5, PK28515.1, PK01906.2_7, PK04409.1, PK27093.1_4, PK24851.1, PK25191.1_3, PK09841.3, PK14906.1_16,
PK26864.1, PK15103.4, PK04353.2, PK07361.1_2, PK00994.2, PK09206.1_2, PK14906.1_135, PK10260.1, PK22342.1, PK04644.1_3, PK12152.1, PK17863.2_3, PK27171.1, PK03858.1, PK11416.1, PK28508.1_2, PK29420.1, PK27586.1_2, PK15427.1_2, PK10708.1, PK25143.1_2, PK29499.1, PK14906.1_100, PK14906.1_106, PK14906.1_74,
PK25995.1_6, PK25121.1, PK06614.4_54, PK11549.1, PK08789.1_3, PK17255.1_2, PK14906.1_24, PK15646.1, PK03552.1, PK10155.1, PK16878.1_3, PK17476.1_3, PK09236.3, PK27586.1, PK04502.2_2, PK20625.1, PK06199.1, PK10246.1_4, PK17942.1, PK09086.1_3, PK03707.1, PK20218.1, PK11322.3_3, PK25640.1_2, PK01641.1_7,
PK05364.1, PK01641.1_41, PK09276.1, PK09541.1_2, PK09541.1, PK14001.1_4, PK14906.1_32, PK13260.1_4, PK26356.1_2, PK19371.1, PK01641.1_31, PK14906.1_80, PK06652.2, PK01243.2_3, PK10156.1_3, PK10381.1_3, PK10910.1_2, PK02846.1, PK25121.1_6, PK17863.2_5, PK14486.1_3, PK12387.1, PK00468.1_3, PK17917.1, PK10404.2,
PK29499.1_2, PK28169.1_5, PK01789.1, PK11158.1_2, PK14906.1_8, PK22369.1_2, PK06248.1, PK01641.1_16, PK11322.3_2, PK16299.1_185, PK17866.1_3, PK19815.2, PK29232.1_2, PK12165.1, PK14906.1_67, PK14906.1_83, PK01616.3_2, PK17187.2, PK01641.1_9, PK01548.1, PK27268.1, PK18976.1, PK01641.1_21, PK11018.1_58, PK03906.3_2,
PK08189.1, PK01783.2, PK12402.1_3, PK18424.1, PK16299.1_386, PK14018.1, PK26417.1_2, PK08443.2, PK14906.1_99, PK17181.1_2, PK28284.1, PK06070.1_2, PK10862.3, PK26741.1, PK19709.1, PK14906.1_19, PK20729.1, PK19693.1, PK20356.1, PK17779.1_3, PK14906.1_92, PK24928.1_2, PK00336.1, PK23524.1, PK15316.3_3,
PK20880.1, PK23188.1, PK14906.1_138, PK22366.1_17, PK03750.1, PK14906.1_14, PK16727.3_2, PK02103.2_2, PK00960.1, PK09276.1_2, PK10404.1, PK14906.1_31, PK00763.1, PK02820.2, PK00565.1, PK16977.1, PK06390.1, PK14906.1_117, PK15316.3, PK08835.1, PK14906.1_68, PK14906.1_72, PK05553.2_2, PK26578.1_5, PK04805.5,
PK09182.1_2, PK14906.1_12, PK14058.2, PK08189.1_2, PK14906.1_93, PK27622.1, PK06011.1_2, PK14906.1_75, PK01616.1_3, PK14906.1_118, PK20948.1_5, PK01211.5, PK18424.3_7, PK13272.1_6, PK23164.1_2, PK21112.1, PK20948.1, PK14906.1_82, PK01715.1, PK10708.1_2, PK14906.1_107, PK23447.1, PK25121.1_7, PK12503.1_4, PK10718.1,
PK14906.1_9, PK06837.1, PK16937.1, PK28938.1_2, PK14906.1_119, PK14906.1_128, PK14906.1_122, PK20514.1_2, PK18038.1_4, PK05883.1, PK27226.1, PK07829.1_2, PK29190.1, PK22366.1_20, PK20286.1, PK01641.1_20, PK25121.1_3, PK01641.1_42, PK21463.1_2, PK29427.1_3, PK20587.1_2, PK02833.1_3, PK02366.4_2, PK02019.1_2, PK00144.1_2,
PK13481.1_2, PK12051.2, PK00846.1, PK14906.1_126, PK07421.1, PK02608.1_2, PK28203.1, PK18038.1_2, PK07361.1_3, PK24592.1_2, PK14906.1_43, PK05078.1_2, PK01187.2, PK10122.6, PK14906.1_130, PK24928.1, PK27698.1, PK22732.1, PK03905.1_12, PK16854.3, PK27750.1_3, PK23050.1, PK01641.1_30, PK20291.1, PK07177.1,
PK14906.1_49, PK19198.1, PK00216.3_2, PK18066.1_2, PK14906.1_64, PK08382.1, PK20906.1, PK08144.1, PK09653.7_2, PK20058.1, PK08691.1_17, PK16726.1_3, PK16191.1, PK02530.2, PK02530.1, PK24838.1_3, PK06036.1, PK17625.1_2, PK20218.1_2, PK12287.1, PK19005.1, PK02987.4_249, PK24199.1, PK14906.1_131, PK01641.1_34,
PK14906.1_104, PK11018.2_6, PK14906.1_103, PK16878.1_2, PK24968.1_3, PK23982.2_3, PK26413.1_2, PK01023.10, PK18038.1, PK22511.1, PK28169.1_2, PK06885.1, PK14906.1_51, PK03719.2, PK28169.1_7, PK08516.1, PK02044.1, PK17291.2_6, PK01616.1_2, PK28759.1_4, PK27226.1_2, PK02118.2, PK00158.2, PK08124.2, PK14906.1_91,
PK01641.1_10, PK14906.1_39, PK14906.1_5, PK13481.1_4, PK22366.1_18, PK17917.1_2, PK05727.2, PK03798.1_3, PK14906.1_38, PK17796.2, PK14906.1_60, PK04923.2, PK07803.1, PK23435.3, PK06170.2_3, PK29232.1, PK02530.2_2, PK26369.1_4, PK14906.1_29, PK04263.1_3, PK14906.1_63, PK09379.2_2, PK09743.1_2, PK09411.1_2, PK01480.1_4,
PK22491.1_3, PK05639.6, PK25834.1_65, PK14906.1_17, PK00720.2, PK02755.1, PK11906.1_2, PK10942.1_2, PK01641.1_13, PK14906.1_28, PK28699.1_2, PK01187.2_6, PK21905.1_3, PK25269.1, PK14143.1, PK25657.1, PK04642.3_7, PK29178.1, PK14906.1_6, PK01487.1_195, PK00702.4, PK12856.1, PK01641.1_40, PK18722.1_2, PK17369.1_23,
PK22156.1, PK15028.1, PK24323.1_6, PK15257.1, PK01678.1, PK26983.1_3, PK14906.1_10, PK12387.1_2, PK14906.1_85, PK25276.1, PK16299.1_291, PK22366.1_2, PK01170.1_2, PK10836.19, PK01855.1, PK28987.1, PK02301.2, PK13712.1, PK01243.2_2, PK05481.1_2, PK17354.1_5, PK02017.2, PK20916.1, PK20910.1, PK04904.1,
PK10907.1, PK14445.1, PK22088.2_3, PK18424.1_3, PK18149.1, PK16081.1, PK00964.1, PK22366.1_12, PK14906.1_136, PK14906.1_4, PK01641.1_44, PK26390.1, PK20381.1, PK12503.1_7, PK05746.1_2, PK09003.1_2, PK05917.2, PK00994.1, PK27093.1_3, PK00898.1_3, PK22751.1, PK28418.1_24, PK10271.2_2, PK14906.1_13, PK14906.1_94,
PK09997.2, PK28284.1_2, PK25950.1, PK23486.2_2, PK02542.1_7, PK16209.1, PK14474.1, PK14906.1_97, PK01641.1_24, PK26430.1_4, PK22376.1_4, PK05963.1_3, PK25984.1_2, PK03729.1_2, PK14906.1_139, PK26731.1, PK01641.1_33, PK27450.1_2, PK13272.1_5, PK09540.1, PK20948.1_3, PK15858.2, PK14906.1_7, PK14906.1_98, PK14768.1,
PK17518.1_13, PK14947.2_8, PK18572.1_2, PK17093.1, PK18687.1, PK01641.1_4, PK20536.1_3, PK20732.1, PK14906.1_105, PK16299.1_43, PK19125.1, PK29101.1_2, PK23524.1_2, PK22315.2, PK26516.1, PK14906.1_22, PK16250.3_13, PK12108.1, PK04830.1_2, PK14906.1_115, PK13094.1_3, PK16464.1, PK01641.1_46, PK25363.1_2, PK01133.1,
PK10830.1_3, PK01211.5_2, PK06806.1_4, PK24199.1_2, PK07713.1, PK14424.1, PK06401.1_2, PK20420.1, PK14906.1_70, PK24240.1, PK18908.1, PK21274.1_2, PK07474.1, PK00763.2_2, PK06091.1_2, PK14906.1_20, PK23982.1_3, PK06135.1_2, PK28169.1_9, PK00216.1_2, PK13625.1, PK28072.1_2, PK26777.1_4, PK00925.1, PK14906.1_96,
PK16978.1, PK06614.4_45, PK01641.1_53, PK06286.2, PK10983.4_2, PK17445.1_3, PK06286.2_2, PK08241.1, PK16378.2_2, PK02336.1_2, PK14906.1_77, PK09379.2_3, PK06397.1, PK14906.1_84, PK05639.6_2, PK14906.1_37, PK20298.1, PK07157.1_2, PK24454.1, PK12393.1_2, PK27674.1_2, PK11765.1_2, PK28998.1, PK02906.3, PK26538.1_2,
PK20176.1, PK22529.3, PK08448.1_4, PK05946.2, PK14430.1, PK01253.3, PK14906.1_110, PK06354.1, PK02103.2, PK05178.1, PK01677.1, PK15727.1, PK19007.1, PK09382.1_2, PK13481.2_2, PK29799.1_3, PK20557.1, PK29314.1, PK06106.2, PK02906.2, PK14906.1_132, PK22366.1_21, PK10765.1_2, PK03327.1_3, PK28498.1,
PK14906.1_90, PK02542.1_14, PK14906.1_113, PK03325.3, PK09820.1_3, PK29326.1_2, PK04274.1_2, PK22366.1_9, PK04642.2_7, PK13557.1, PK24968.1_4, PK02833.1, PK06136.1_2, PK06836.1_2, PK24498.1, PK14906.1_2, PK25950.1_2

Regulon: PK03341.1 targets
